Organism: Gallionella capsiferriformans ES-2. Proteins placed by automatic annotation (unreviewed entries).

Sub-pathway: L-threonine from L-aspartate
Step 1 of 5: aspartate kinase (EC 2.7.2.4). Genes: Galf_1650 (D9SGL9)
  L-aspartate + ATP = 4-phospho-L-aspartate + ADP [RHEA:23776]
Step 2 of 5: aspartate-semialdehyde dehydrogenase (EC 1.2.1.11). Genes: asd (Galf_0494, D9SC73)
  L-aspartate 4-semialdehyde + phosphate + NADP(+) = 4-phospho-L-aspartate + NADPH + H(+) [RHEA:24284]
Step 4 of 5: homoserine kinase (EC 2.7.1.39). Genes: thrB (Galf_0185, D9SIV4)
  L-homoserine + ATP = O-phospho-L-homoserine + ADP + H(+) [RHEA:13985]
Step 5 of 5: threonine synthase (EC 4.2.3.1). Genes: Galf_1819 (D9SH32)
  O-phospho-L-homoserine + H2O = L-threonine + phosphate [RHEA:10840]

Not placed at a step:
Other members. Genes: Galf_1820 (D9SH33)

Pathway: L-threonine biosynthesis (amino-acid biosynthesis) in Gallionella capsiferriformans ES-2.
